4-aminobutanoate degradation in Dacryopinax primogenitus

Class: Amino-acid degradation. Proteins placed by automatic annotation (unreviewed entries).

Member: succinate-semialdehyde dehydrogenase (NAD(+)) (EC 1.2.1.24); succinate-semialdehyde dehydrogenase [NAD(P)(+)] (EC 1.2.1.16); succinate-semialdehyde dehydrogenase (NADP(+)) (EC 1.2.1.79). Genes: DACRYDRAFT_19515 (M5GGY3)
  succinate semialdehyde + NAD(+) + H2O = succinate + NADH + 2 H(+) [RHEA:13217]
  succinate semialdehyde + NADP(+) + H2O = succinate + NADPH + 2 H(+) [RHEA:13213]
